A KEGG organism pathway
Organism: Sporomusa intestinalis JCM 13218
Projected from a reference pathway through KEGG orthologs, so not all of it need apply to this organism.
Only part of this genome's gene assignments is listed here.

Reactions
- Enzyme N6-(dihydrolipoyl)lysine <=> Enzyme N6-(lipoyl)lysine. Enzyme N6-(dihydrolipoyl)lysine + NAD+ <=> Enzyme N6-(lipoyl)lysine + NADH + H+ (R07618, EC 1.8.1.4). Catalysed by dihydrolipoyl dehydrogenase: lpdA_1 (JCM13218_10730).
- Methylglyoxal => Pyruvate. Methylglyoxal + NAD+ + H2O <=> Pyruvate + NADH + H+ (R00203, EC 1.2.1.22). Catalysed by lactaldehyde dehydrogenase / glycolaldehyde dehydrogenase: aldA (JCM13218_01970).
- (S)-Lactaldehyde => (S)-Lactate. (S)-Lactaldehyde + NAD+ + H2O <=> (S)-Lactate + NADH + H+ (R01446, EC 1.2.1.22). Catalysed by lactaldehyde dehydrogenase / glycolaldehyde dehydrogenase: aldA.

This pathway is Pyruvate metabolism - Sporomusa intestinalis JCM 13218.
KEGG pathway sspr00620
Class: Metabolism > Carbohydrate metabolism
